CMP-3-deoxy-D-manno-octulosonate biosynthesis in Caballeronia humi

Class: Nucleotide-sugar biosynthesis. Proteins placed by automatic annotation (unreviewed entries).

Sub-pathway: CMP-3-deoxy-D-manno-octulosonate from 3-deoxy-D-manno-octulosonate and CTP
Step 1 of 1: 3-deoxy-manno-octulosonate cytidylyltransferase (EC 2.7.7.38). Genes: kdsB (AWB65_00220, A0A158EU51)
  3-deoxy-alpha-D-manno-oct-2-ulosonate + CTP = CMP-3-deoxy-beta-D-manno-octulosonate + diphosphate [RHEA:23448]
